# Phenylalanine metabolism - Nostoc cf. commune
KEGG pathway ncf00360
Organism: Nostoc cf. commune (Prokaryotes > Bacteria > Cyanobacteriota > Nostoc)
The steps and any description are KEGG's general ones. This genome's genes are matched to them by orthology.
Only part of this genome's gene assignments is listed here.
Class: Metabolism > Amino acid metabolism

[Reactions]
- (3S)-3-Hydroxyadipyl-CoA => 3-Oxoadipyl-CoA. (3S)-3-Hydroxyadipyl-CoA + NAD+ <=> 3-Oxoadipyl-CoA + NADH + H+ (R06941, EC 1.1.1.157). Catalysed by 3-hydroxybutyryl-CoA dehydrogenase: ANSO36C_55080.
- Phenylpyruvate <=> L-Phenylalanine. L-Phenylalanine + 2-Oxoglutarate <=> Phenylpyruvate + L-Glutamate (R00694, EC 2.6.1.1, 2.6.1.9). Catalysed by aspartate aminotransferase: aspC (ANSO36C_04980); histidinol-phosphate aminotransferase: hisC_1 (ANSO36C_42220), hisC_2 (ANSO36C_55540).
- Phenylpyruvate => 2-Hydroxyphenylacetate. Phenylpyruvate + Oxygen <=> 2-Hydroxyphenylacetate + CO2 (R01372, EC 1.13.11.27). Catalysed by 4-hydroxyphenylpyruvate dioxygenase: ANSO36C_06330.
- 2-Phenylacetamide => Phenylacetic acid. 2-Phenylacetamide + H2O <=> Phenylacetic acid + Ammonia (R02540, EC 3.5.1.4). Catalysed by amidase: amiB2 (ANSO36C_11610).
- Phenethylamine <=> Phenylacetaldehyde. Phenethylamine + Oxygen + H2O <=> Phenylacetaldehyde + Ammonia + Hydrogen peroxide (R02613, EC 1.4.3.21). Catalysed by primary-amine oxidase: tynA (ANSO36C_27500).
